Organism: Manihot esculenta
Source: MapMan bin assignment (MapMan store resource 540)

Genes assigned to this bin (2):
- LOC110600016 (guanine nucleotide-binding protein subunit beta-like protein)
- LOC110617690 (guanine nucleotide-binding protein subunit beta-like protein)

MapMan bin: Protein biosynthesis > ribosome biogenesis > small ribosomal subunit (SSU) > SSU proteome > component RACK1
Identifier: 17.1.3.1.33
Parent bin: Protein biosynthesis > ribosome biogenesis > small ribosomal subunit (SSU) > SSU proteome
